Organism: Methylophilus medardicus. Proteins placed by automatic annotation (unreviewed entries).

Member: glucose-1-phosphate adenylyltransferase (EC 2.7.7.27). Genes: glgC (FIU01_05670, A0A5B8CSE9)
  alpha-D-glucose 1-phosphate + ATP + H(+) = ADP-alpha-D-glucose + diphosphate [RHEA:12120]
Member: starch synthase (EC 2.4.1.21). Genes: glgA (FIU01_05320, A0A5B8CS34)
  [(1->4)-alpha-D-glucosyl](n) + ADP-alpha-D-glucose = [(1->4)-alpha-D-glucosyl](n+1) + ADP + H(+) [RHEA:18189]
Other members. Genes: glgB (FIU01_05665, A0A5B8CS88)

Pathway: glycogen biosynthesis (glycan biosynthesis) in Methylophilus medardicus.
